Organism: Oryza nivara
Source: PlantRegMap (part 3 of 4)
Method: promoter scan with the factor's binding motif, no further support

Genes with the motif in their promoter, continued:
ONIVA05G10380, ONIVA06G08160, ONIVA10G03260, ONIVA04G29910, ONIVA10G12630, ONIVA03G41490, ONIVA05G29130, ONIVA04G19370, ONIVA03G30310, ONIVA03G08740, ONIVA08G26930, ONIVA12G06130, ONIVA01G29680, ONIVA02G08360, ONIVA06G15480, ONIVA01G25890, ONIVA03G43140, ONIVA04G08370, ONIVA08G22790, ONIVA12G15690, ONIVA08G11340, ONIVA05G29340, ONIVA05G22420, ONIVA05G07130, ONIVA02G02110,
ONIVA05G20280, EPlONIG00000001299, EPlONIG00000001421, ONIVA07G25930, ONIVA04G11140, ONIVA01G23420, ONIVA08G20380, ONIVA04G22600, ONIVA03G10290, ONIVA02G14680, ONIVA09G03480, ONIVA04G24380, ONIVA09G00050, ONIVA05G01830, ONIVA06G23420, ONIVA06G14870, ONIVA06G00970, ONIVA05G28870, ONIVA02G06820, ONIVA10G08950, ONIVA07G03940, ONIVA04G22270, ONIVA01G36020, ONIVA04G26950, ONIVA10G12180,
ONIVA02G32390, ONIVA01G18750, ONIVA06G03060, ONIVA01G19800, ONIVA03G43610, ONIVA02G00220, EPlONIG00000000319, ONIVA10G04110, ONIVA06G14580, ONIVA01G24820, ONIVA02G13090, ONIVA10G06300, ONIVA05G03270, ONIVA11G03520, ONIVA06G21710, ONIVA02G00060, ONIVA04G21710, ONIVA05G07840, ONIVA02G19710, ONIVA01G11890, ONIVA01G46500, ONIVA07G09220, ONIVA02G21600, ONIVA08G12710, EPlONIG00000000727,
ONIVA02G16480, ONIVA06G26000, ONIVA10G14830, EPlONIG00000001905, ONIVA02G14840, ONIVA07G00320, ONIVA06G30960, ONIVA12G01610, ONIVA02G14440, EPlONIG00000000190, ONIVA09G03840, ONIVA12G14940, ONIVA01G39340, ONIVA11G19490, ONIVA08G20310, EPlONIG00000001494, ONIVA04G18290, ONIVA01G07290, ONIVA01G14930, ONIVA01G18550, ONIVA05G02020, ONIVA11G08730, ONIVA04G01060, ONIVA05G07570, EPlONIG00000000876,
ONIVA12G00460, ONIVA05G25240, ONIVA08G01560, ONIVA08G00740, ONIVA04G25500, ONIVA11G15090, ONIVA09G11320, ONIVA04G05820, ONIVA05G27580, ONIVA07G00520, ONIVA07G14830, ONIVA11G09390, ONIVA04G07590, ONIVA08G24330, ONIVA10G20400, ONIVA05G26510, ONIVA07G04940, ONIVA05G04040, ONIVA09G09670, ONIVA02G13050, ONIVA04G15020, ONIVA07G24520, ONIVA02G07980, ONIVA05G00350, ONIVA03G05310,
ONIVA03G43870, ONIVA05G06130, ONIVA05G01090, ONIVA02G02750, ONIVA07G02240, ONIVA12G03940, ONIVA01G23600, ONIVA04G19250, ONIVA11G23130, ONIVA06G29210, ONIVA01G01050, ONIVA01G21290, ONIVA06G00810, ONIVA11G00340, ONIVA01G25700, ONIVA12G04600, ONIVA01G13860, ONIVA05G01560, ONIVA10G17280, ONIVA02G25360, ONIVA07G26840, ONIVA05G01690, ONIVA11G20190, ONIVA07G00450, ONIVA06G28460,
ONIVA08G19400, ONIVA06G14610, ONIVA07G25580, ONIVA06G15620, ONIVA01G03320, ONIVA01G49910, EPlONIG00000001183, ONIVA03G36850, ONIVA03G05720, ONIVA04G14440, ONIVA02G14390, EPlONIG00000000129, ONIVA05G27670, ONIVA04G19880, ONIVA04G19910, ONIVA05G04550, EPlONIG00000000598, ONIVA09G19310, ONIVA10G07350, ONIVA01G52050, ONIVA02G04710, ONIVA01G32780, ONIVA02G39860, ONIVA04G27970, ONIVA12G13290,
ONIVA02G05380, ONIVA09G09240, ONIVA09G11330, ONIVA11G03500, ONIVA12G10970, ONIVA03G41650, ONIVA05G20180, EPlONIG00000001182, ONIVA09G02130, ONIVA05G22580, ONIVA07G06080, ONIVA06G06700, ONIVA03G34250, ONIVA10G19530, ONIVA08G06390, EPlONIG00000001344, ONIVA01G24240, ONIVA04G23820, ONIVA03G03900, ONIVA06G22600, ONIVA12G04350, ONIVA03G39090, ONIVA04G01170, ONIVA03G32150, ONIVA03G25220,
ONIVA05G17500, ONIVA03G42040, ONIVA01G12490, ONIVA09G15690, ONIVA05G25980, ONIVA04G12800, ONIVA09G07460, ONIVA01G13890, ONIVA12G12190, ONIVA11G08900, ONIVA04G13110, ONIVA03G21000, ONIVA03G08590, ONIVA09G04280, ONIVA12G15290, ONIVA10G21160, ONIVA05G06760, ONIVA03G14870, ONIVA08G14830, ONIVA08G04300, ONIVA03G26420, ONIVA10G06780, ONIVA07G24370, ONIVA10G13760, ONIVA03G40310,
ONIVA09G12830, ONIVA01G02350, ONIVA12G13590, ONIVA01G50720, ONIVA01G47480, ONIVA08G01180, ONIVA11G10990, ONIVA03G38390, ONIVA03G07510, ONIVA09G06490, ONIVA04G26340, ONIVA09G11040, ONIVA03G04840, ONIVA05G18230, ONIVA03G42240, ONIVA03G14010, ONIVA04G20750, ONIVA05G25080, ONIVA06G25040, ONIVA02G07250, ONIVA09G06110, ONIVA06G27720, EPlONIG00000001230, ONIVA11G13970, ONIVA03G09370,
ONIVA05G02390, ONIVA08G02770, ONIVA07G03590, ONIVA06G02910, ONIVA01G35360, ONIVA07G21540, ONIVA12G04080, ONIVA03G36940, ONIVA03G34100, ONIVA07G00540, ONIVA10G00810, ONIVA09G15480, ONIVA02G12810, ONIVA03G15250, ONIVA02G13470, ONIVA05G10200, ONIVA10G09190, ONIVA06G30740, EPlONIG00000001508, ONIVA04G06500, ONIVA09G09820, ONIVA02G15890, ONIVA08G01380, ONIVA06G20790, ONIVA08G10910,
ONIVA09G09890, ONIVA08G11500, ONIVA01G48270, ONIVA10G08790, ONIVA04G04840, ONIVA12G11140, ONIVA07G07270, ONIVA02G34580, ONIVA02G33220, ONIVA05G03590, ONIVA08G02790, ONIVA11G03790, ONIVA01G22900, ONIVA11G22620, ONIVA06G02920, ONIVA03G00330, ONIVA04G09670, ONIVA02G31370, ONIVA03G24380, ONIVA01G25760, ONIVA01G50280, ONIVA12G18090, ONIVA03G14320, ONIVA01G51580, ONIVA04G29930,
ONIVA02G22350, ONIVA07G14390, ONIVA04G23950, EPlONIG00000000465, ONIVA03G16190, ONIVA12G10880, ONIVA01G13360, ONIVA11G08420, ONIVA03G40010, ONIVA12G00360, ONIVA07G26080, ONIVA06G29070, ONIVA12G17620, ONIVA04G05760, ONIVA03G12460, ONIVA01G16710, ONIVA01G33540, ONIVA12G04880, ONIVA11G14760, ONIVA05G06350, ONIVA07G25270, ONIVA02G33370, ONIVA01G09380, ONIVA01G48850, ONIVA02G14890,
ONIVA02G05470, ONIVA04G12230, ONIVA12G09950, ONIVA03G23290, ONIVA02G27950, ONIVA01G33310, ONIVA02G40500, ONIVA03G01750, ONIVA03G21480, ONIVA07G02430, ONIVA12G13870, ONIVA09G18830, ONIVA12G11020, ONIVA01G41720, ONIVA04G10780, ONIVA12G03270, ONIVA01G39830, ONIVA03G07250, ONIVA01G20830, ONIVA03G18990, ONIVA04G09260, ONIVA02G27290, ONIVA12G07210, ONIVA09G05520, ONIVA04G26600,
ONIVA02G08330, ONIVA01G08890, ONIVA04G21910, ONIVA04G21810, ONIVA03G44050, ONIVA02G00560, ONIVA03G10670, ONIVA08G18320, ONIVA02G12620, ONIVA06G01620, ONIVA01G23750, ONIVA03G26810, ONIVA02G29520, ONIVA04G08770, ONIVA05G05230, ONIVA01G51320, ONIVA02G02700, ONIVA07G20250, ONIVA09G18480, ONIVA01G22710, ONIVA02G15120, EPlONIG00000000391, ONIVA04G19950, ONIVA06G13000, ONIVA04G09770,
ONIVA03G41350, ONIVA04G06520, ONIVA04G21260, ONIVA02G01950, EPlONIG00000000051, ONIVA05G15300, ONIVA04G00430, ONIVA08G13890, ONIVA07G11120, ONIVA01G19810, ONIVA02G20700, ONIVA02G37090, ONIVA07G17330, ONIVA06G07010, ONIVA04G16190, ONIVA09G09910, ONIVA08G02000, ONIVA07G20820, ONIVA06G10170, ONIVA08G17680, ONIVA08G23850, ONIVA11G20050, ONIVA09G03200, ONIVA02G14050, ONIVA03G29320,
ONIVA10G10100, ONIVA03G02500, ONIVA08G02270, ONIVA08G05950, ONIVA04G05120, ONIVA12G10740, ONIVA04G11730, ONIVA12G12400, ONIVA12G10760, ONIVA11G06480, ONIVA07G19100, ONIVA12G00810, ONIVA01G27580, ONIVA10G21970, ONIVA04G05900, ONIVA02G27500, ONIVA08G24360, ONIVA10G11190, ONIVA09G20960, ONIVA01G36150, ONIVA03G19010, ONIVA04G05190, ONIVA02G27550, ONIVA02G39590, ONIVA09G01500,
ONIVA01G19700, ONIVA02G25620, ONIVA04G10970, ONIVA02G23550, ONIVA02G11620, ONIVA01G25980, ONIVA05G03560, ONIVA11G03820, ONIVA09G19130, ONIVA02G08600, ONIVA11G00510, ONIVA03G28680, ONIVA03G25870, ONIVA06G27190, ONIVA11G20760, ONIVA11G05410, ONIVA09G14790, ONIVA11G07350, ONIVA02G13540, ONIVA01G17330, ONIVA01G43060, ONIVA02G21930, EPlONIG00000000561, ONIVA03G04230, ONIVA01G40580,
ONIVA08G05820, ONIVA02G20330, ONIVA03G31570, ONIVA01G28120, EPlONIG00000001196, ONIVA06G00140, ONIVA06G05300, ONIVA12G13630, ONIVA02G02000, ONIVA03G41810, ONIVA04G03200, ONIVA12G17340, ONIVA01G33450, ONIVA08G26990, ONIVA04G06130, ONIVA03G11870, ONIVA05G10620, ONIVA07G24470, ONIVA01G27740, ONIVA07G19450, ONIVA07G11410, ONIVA11G01810, ONIVA02G01970, ONIVA06G26300, ONIVA12G10790,
ONIVA07G11670, ONIVA08G15370, ONIVA03G11570, EPlONIG00000000483, ONIVA02G01180, ONIVA01G00370, ONIVA02G21460, ONIVA01G42620, ONIVA03G22170, ONIVA01G06790, ONIVA03G03770, ONIVA03G24580, ONIVA01G13790, ONIVA12G05670, ONIVA09G08100, ONIVA05G09990, ONIVA01G45410, ONIVA02G16860, ONIVA03G33430, ONIVA01G03330, ONIVA07G06370, ONIVA03G22120, ONIVA01G42630, ONIVA12G15940, ONIVA02G17250,
ONIVA11G22870, ONIVA12G07830, ONIVA03G25930, ONIVA08G04650, ONIVA11G02580, ONIVA04G27410, ONIVA07G10490, ONIVA08G24520, ONIVA01G18290, ONIVA05G21500, ONIVA05G26440, ONIVA10G12050, ONIVA03G07280, ONIVA02G40940, ONIVA03G33880, ONIVA09G07200, ONIVA10G07400, ONIVA01G24880, ONIVA11G03060, ONIVA12G02140, ONIVA09G00740, ONIVA03G40050, ONIVA09G15460, ONIVA10G04360, ONIVA06G20190,
ONIVA01G31360, ONIVA05G00460, EPlONIG00000001120, ONIVA07G06220, ONIVA02G06500, ONIVA04G08840, ONIVA08G15440, ONIVA05G18960, ONIVA11G10740, ONIVA03G00910, ONIVA01G49690, ONIVA12G10860, ONIVA01G41690, ONIVA04G29570, ONIVA07G13350, ONIVA12G03580, ONIVA06G22750, ONIVA06G20520, ONIVA05G17940, ONIVA03G14770, EPlONIG00000001444, ONIVA01G35370, ONIVA06G23740, ONIVA02G26850, ONIVA06G24180,
ONIVA02G01000, ONIVA08G05480, ONIVA09G19680, ONIVA01G03940, ONIVA09G14990, ONIVA10G12670, ONIVA06G14960, EPlONIG00000000498, ONIVA11G08300, ONIVA10G03850, ONIVA04G20670, ONIVA11G09370, ONIVA09G00640, ONIVA12G14840, ONIVA11G22100, ONIVA03G11140, ONIVA02G39100, ONIVA05G17910, ONIVA07G24720, ONIVA10G08680, ONIVA09G08890, ONIVA08G04980, ONIVA01G28110, ONIVA07G21150, ONIVA05G24600,
ONIVA07G11160, ONIVA05G24960, ONIVA03G28530, ONIVA02G25990, ONIVA01G28930, ONIVA04G10820, ONIVA11G05130, ONIVA04G00350, ONIVA01G34700, ONIVA03G14960, ONIVA02G41120, ONIVA01G29950, ONIVA11G18980, ONIVA11G02890, ONIVA01G07100, ONIVA11G00820, ONIVA01G04620, ONIVA03G08930, ONIVA11G08410, ONIVA01G07460, ONIVA03G00150, ONIVA06G15200, ONIVA12G02110, ONIVA12G12150, ONIVA06G07370,
ONIVA05G28420, ONIVA04G15950, ONIVA02G31250, ONIVA08G04830, ONIVA04G13930, ONIVA11G10660, ONIVA04G27790, ONIVA06G13580, ONIVA01G29920, ONIVA10G19520, ONIVA02G01270, ONIVA05G07410, ONIVA04G25250, ONIVA11G02240, ONIVA09G19470, ONIVA04G17650, ONIVA01G43800, ONIVA02G09070, ONIVA10G17220, ONIVA04G21540, ONIVA04G07940, ONIVA10G13260, ONIVA03G36280, ONIVA03G06280, ONIVA02G41000,
ONIVA06G20480, ONIVA12G09380, ONIVA07G02690, ONIVA12G15700, ONIVA07G25890, ONIVA03G34620, ONIVA01G18300, ONIVA03G42330, ONIVA03G28950, ONIVA02G25910, ONIVA06G13400, ONIVA07G11380, ONIVA03G01200, ONIVA10G11970, ONIVA02G27610, ONIVA06G13560, ONIVA08G26190, ONIVA11G08580, ONIVA08G26850, ONIVA03G28140, ONIVA03G35700, ONIVA09G20920, ONIVA01G15440, ONIVA06G19400, ONIVA04G18940,
ONIVA03G08710, ONIVA04G17620, ONIVA10G10870, ONIVA03G00340, ONIVA01G32980, ONIVA04G11640, ONIVA03G20250, ONIVA01G04360, ONIVA01G48560, ONIVA08G12160, ONIVA02G26830, ONIVA08G06920, ONIVA01G21170, ONIVA05G20230, ONIVA09G20360, ONIVA01G39990, ONIVA06G04610, ONIVA05G22070, ONIVA09G16710, EPlONIG00000001110, ONIVA02G24280, ONIVA10G10720, ONIVA07G12620, ONIVA12G02620, ONIVA05G13530,
ONIVA12G06430, ONIVA10G09170, ONIVA06G01050, ONIVA04G29170, ONIVA01G25790, ONIVA04G26760, ONIVA12G08170, ONIVA01G35450, ONIVA07G00080, ONIVA01G10830, ONIVA01G49120, ONIVA03G39960, ONIVA01G39580, ONIVA02G34880, ONIVA10G19310, ONIVA08G11440, ONIVA10G07690, ONIVA03G02860, ONIVA01G42830, ONIVA08G14930, ONIVA03G34330, ONIVA12G05900, ONIVA03G29980, ONIVA10G13140, ONIVA03G42440,
ONIVA01G21550, ONIVA12G02790, ONIVA06G10780, ONIVA10G12260, ONIVA09G18210, ONIVA03G29310, ONIVA06G12600, ONIVA11G13650, ONIVA10G18320, ONIVA08G00130, ONIVA04G10520, ONIVA01G24130, ONIVA10G10250, ONIVA03G13800, ONIVA10G20490, ONIVA09G06360, ONIVA08G26560, ONIVA05G17180, ONIVA10G14730, ONIVA11G21180, ONIVA04G01480, ONIVA08G16640, ONIVA06G22550, ONIVA01G22430, ONIVA06G25940,
ONIVA02G24020, ONIVA03G42290, ONIVA10G04810, ONIVA10G02680, ONIVA04G21920, ONIVA03G15640, ONIVA03G06060, ONIVA04G08120, ONIVA05G23530, EPlONIG00000001331, ONIVA10G08390, ONIVA09G20370, ONIVA10G00410, ONIVA06G31470, ONIVA02G37040, ONIVA03G22840, ONIVA02G21500, ONIVA01G38310, ONIVA06G19140, ONIVA03G35320, ONIVA06G17310, ONIVA01G51920, ONIVA06G25130, ONIVA04G06530, ONIVA11G03130,
ONIVA04G12270, ONIVA03G32480, ONIVA11G20630, ONIVA01G15560, ONIVA11G11280, ONIVA03G31970, ONIVA01G00030, ONIVA07G13390, ONIVA10G18330, ONIVA04G29380, ONIVA02G01480, EPlONIG00000001128, ONIVA01G03580, ONIVA04G21750, ONIVA03G33140, ONIVA03G21960, ONIVA02G18870, ONIVA09G14780, ONIVA05G15560, ONIVA10G02560, ONIVA03G04880, ONIVA01G03750, ONIVA01G14270, ONIVA01G00560, ONIVA08G06460,
ONIVA12G12120, ONIVA10G19430, ONIVA02G40310, ONIVA06G24230, ONIVA06G13090, ONIVA05G16630, ONIVA01G03380, ONIVA05G14390, ONIVA02G16560, ONIVA09G04590, ONIVA03G16960, ONIVA01G14820, ONIVA08G06560, ONIVA03G27640, ONIVA05G00150, ONIVA08G15220, ONIVA12G04180, ONIVA03G15260, ONIVA03G19810, ONIVA11G00990, ONIVA01G01650, ONIVA01G45010, ONIVA11G12920, ONIVA06G07170, ONIVA04G29290,
ONIVA06G12230, ONIVA03G01490, ONIVA08G25990, ONIVA06G08140, ONIVA05G09040, ONIVA08G04260, ONIVA11G02320, ONIVA05G05140, EPlONIG00000001559, ONIVA09G06840, ONIVA05G00070, ONIVA11G12560, ONIVA03G21750, ONIVA07G17240, ONIVA02G16960, ONIVA10G05070, ONIVA02G20470, ONIVA02G38110, ONIVA09G01760, ONIVA05G12590, EPlONIG00000001728, EPlONIG00000001487, EPlONIG00000000966, ONIVA01G09490, ONIVA02G14790,
ONIVA05G29780, ONIVA07G22510, ONIVA07G22850, ONIVA06G00460, ONIVA12G03740, EPlONIG00000000583, ONIVA01G00530, ONIVA12G12880, EPlONIG00000000806, ONIVA03G13730, ONIVA01G16410, ONIVA12G06320, ONIVA08G07840, ONIVA02G34010, ONIVA12G16140, ONIVA07G23120, ONIVA06G12900, ONIVA07G03400, ONIVA10G07150, ONIVA06G06820, ONIVA01G51360, ONIVA06G21230, ONIVA11G10060, ONIVA06G13220, ONIVA07G23420,
ONIVA10G21050, ONIVA10G03990, ONIVA02G40120, ONIVA08G22590, ONIVA10G12380, ONIVA11G19530, ONIVA01G14070, ONIVA03G28690, ONIVA03G38880, ONIVA03G13120, ONIVA06G14160, ONIVA12G02130, ONIVA05G05000, ONIVA11G14020, ONIVA02G26170, ONIVA05G00530, ONIVA11G11380, ONIVA01G09420, ONIVA01G20020, EPlONIG00000001357, ONIVA03G27270, ONIVA05G25260, ONIVA02G22450, ONIVA12G04070, ONIVA10G21290,
ONIVA11G21890, ONIVA04G23000, ONIVA08G26790, ONIVA03G43670, ONIVA06G02250, EPlONIG00000000919, EPlONIG00000001900, ONIVA02G08180, ONIVA03G34790, ONIVA01G38520, ONIVA01G04050, ONIVA05G27830, ONIVA09G09310, EPlONIG00000001669, ONIVA02G05930, ONIVA10G01690, ONIVA02G19250, ONIVA07G21290, ONIVA01G15970, ONIVA06G30240, ONIVA01G17530, EPlONIG00000001616, ONIVA02G24640, ONIVA09G08820, ONIVA10G21030,
ONIVA07G23010, ONIVA05G01490, ONIVA03G44000, ONIVA02G32360, ONIVA04G16320, ONIVA02G08150, ONIVA12G16810, ONIVA06G29910, ONIVA08G22260, ONIVA01G38900, ONIVA03G44070, ONIVA08G23440, ONIVA07G23870, ONIVA07G03640, ONIVA04G27740, ONIVA04G19380, ONIVA10G03680, ONIVA03G30460, ONIVA06G07620, ONIVA01G13650, ONIVA02G26210, ONIVA01G03370, ONIVA01G30670, ONIVA06G18460, ONIVA09G05680,
ONIVA11G14300, ONIVA04G23260, ONIVA05G13110, EPlONIG00000001314, ONIVA12G06270, ONIVA02G38570, ONIVA01G46850, ONIVA08G12910, ONIVA03G10500, ONIVA11G04130, ONIVA10G03500, ONIVA01G01880, ONIVA04G09040, ONIVA11G09580, ONIVA07G13010, ONIVA08G07620, ONIVA02G21440, ONIVA07G03330, ONIVA03G08910, ONIVA03G01440, ONIVA10G16420, EPlONIG00000000978, ONIVA03G03800, ONIVA11G22750, ONIVA03G15020,
ONIVA01G28500, ONIVA01G08260, ONIVA02G38140, ONIVA02G02920, ONIVA02G05400, ONIVA05G05170, ONIVA01G04020, ONIVA02G06560, ONIVA01G48410, ONIVA08G11090, ONIVA04G23130, ONIVA10G07830, ONIVA06G26220, ONIVA08G18220, ONIVA09G16280, ONIVA03G14350, ONIVA04G28410, ONIVA09G04440, ONIVA03G00040, ONIVA11G19540, ONIVA08G22540, ONIVA05G17850, ONIVA12G15100, ONIVA11G00300, ONIVA04G15930,
ONIVA05G01920, ONIVA06G07290, ONIVA12G12800, ONIVA01G04690, ONIVA08G07380, ONIVA07G11280, ONIVA05G22130, ONIVA10G02710, ONIVA01G51620, ONIVA05G07730, ONIVA12G02640, ONIVA01G21530, ONIVA06G21910, ONIVA03G14290, ONIVA10G17250, ONIVA02G12120, EPlONIG00000001119, ONIVA01G38280, ONIVA10G04480, ONIVA03G18090, ONIVA01G26100, ONIVA11G16200, ONIVA02G21300, ONIVA03G30710, EPlONIG00000001637,
ONIVA03G25500, ONIVA03G25430, ONIVA06G24650, ONIVA09G12900, ONIVA02G06790, ONIVA02G39050, ONIVA07G21510, ONIVA02G40460, ONIVA01G00170, ONIVA03G10930, ONIVA09G13030, ONIVA05G02490, ONIVA02G11130, ONIVA06G16640, ONIVA03G23480, ONIVA01G09050, ONIVA01G15220, EPlONIG00000001756, ONIVA06G03620, ONIVA05G20100, ONIVA10G16260, ONIVA01G40140, ONIVA08G05770, ONIVA07G20540, ONIVA11G13770,
ONIVA01G15510, ONIVA10G19580, ONIVA09G10520, ONIVA01G34360, ONIVA03G11610, ONIVA06G04070, ONIVA01G07930, ONIVA03G22890, ONIVA07G19540, ONIVA07G24260, ONIVA03G03180, ONIVA03G30400, ONIVA06G06630, ONIVA02G12760, ONIVA03G34530, ONIVA01G24580, ONIVA01G38410, ONIVA04G16980, ONIVA09G13850, ONIVA01G19450, ONIVA03G29500, ONIVA02G11110, ONIVA12G18720, ONIVA05G25320, ONIVA11G07490,
ONIVA07G08080, ONIVA08G26540, ONIVA08G11460, ONIVA05G11960, ONIVA06G11370, ONIVA05G06060, ONIVA05G11070, ONIVA03G27970, ONIVA11G01640, ONIVA10G14700, ONIVA06G04490, ONIVA01G40700, ONIVA05G10180, ONIVA01G18690, ONIVA02G27190, EPlONIG00000001363, ONIVA02G26420, ONIVA04G21010, ONIVA12G00100, ONIVA12G14780, ONIVA11G11630, ONIVA07G07670, ONIVA10G14970, ONIVA11G10670, ONIVA01G25830,
ONIVA03G38410, ONIVA01G10640, ONIVA04G21090, ONIVA05G01280, ONIVA11G01150, ONIVA09G07720, ONIVA05G04290, ONIVA03G25730, ONIVA05G27490, ONIVA01G04870, ONIVA01G12940, ONIVA02G20600, ONIVA02G15520, EPlONIG00000000743, ONIVA06G06310, ONIVA06G07790, ONIVA08G11620, ONIVA01G10560, ONIVA06G16140, ONIVA03G17700, ONIVA06G10330, ONIVA09G09120, ONIVA01G19840, ONIVA05G20360, ONIVA07G18180,
ONIVA12G16710, ONIVA01G20940, ONIVA06G00550, ONIVA12G01940, EPlONIG00000001017, ONIVA05G25910, ONIVA10G15950, ONIVA02G06060, ONIVA11G20810, ONIVA08G10780, ONIVA05G10170, ONIVA02G06140, ONIVA05G05330, ONIVA12G10480, ONIVA04G00070, ONIVA02G32160, ONIVA11G06180, ONIVA02G33210, ONIVA05G22500, ONIVA02G00740, ONIVA03G30640, ONIVA07G17450, ONIVA12G14180, ONIVA03G03400, ONIVA02G31440,
ONIVA09G16350, ONIVA04G27040, ONIVA07G21750, ONIVA04G23700, ONIVA08G25800, ONIVA02G13780, ONIVA05G16570, ONIVA01G17880, ONIVA01G44490, ONIVA04G15080, ONIVA06G07540, ONIVA07G10500, ONIVA04G15070, ONIVA03G36730, ONIVA05G08860, ONIVA08G01360, ONIVA06G19760, ONIVA01G47410, ONIVA04G12260, ONIVA02G05000, ONIVA04G10940, ONIVA09G16720, ONIVA08G00260, ONIVA05G29540, ONIVA05G26120,
ONIVA11G00610, ONIVA09G07680, ONIVA07G13920, ONIVA03G27730, ONIVA02G22870, ONIVA08G10540, EPlONIG00000000623, ONIVA03G15390, ONIVA03G36120, ONIVA01G15240, EPlONIG00000001512, EPlONIG00000001480, ONIVA04G05370, ONIVA08G24960, ONIVA06G02740, ONIVA01G30690, ONIVA08G06380, ONIVA10G18400, ONIVA12G00420, ONIVA07G27100, ONIVA12G11590, ONIVA02G16870, ONIVA06G15690, ONIVA10G05550, ONIVA11G18990,
EPlONIG00000001722, ONIVA12G01260, ONIVA01G18460, ONIVA02G11420, ONIVA02G20500, ONIVA05G06240, ONIVA06G00270, ONIVA08G01270, ONIVA02G37450, ONIVA07G08580, ONIVA03G39370, ONIVA03G42780, ONIVA05G04450, ONIVA05G16870, ONIVA01G16450, ONIVA04G29490, ONIVA09G15930, ONIVA12G13940, ONIVA06G04240, ONIVA08G15740, ONIVA11G11240, ONIVA06G03100, ONIVA07G27010, ONIVA05G11370, ONIVA08G03200,
ONIVA01G34880, ONIVA02G07660, ONIVA09G14530, ONIVA06G00090, ONIVA04G28810, ONIVA02G31660, ONIVA06G30800, ONIVA05G28520, ONIVA08G13670, ONIVA07G09410, ONIVA10G16980, ONIVA06G19030, ONIVA05G12210, ONIVA03G22250, ONIVA10G04760, ONIVA11G00540, ONIVA10G05970, ONIVA12G05660, ONIVA08G24630, ONIVA07G26950, ONIVA11G03630, ONIVA02G04090, ONIVA05G24840, ONIVA02G38270, ONIVA10G00150,
ONIVA01G01670, ONIVA12G18480, ONIVA03G40440, ONIVA02G40630, ONIVA05G07640, ONIVA04G28300, ONIVA03G16460, ONIVA02G00730, ONIVA03G33290, ONIVA06G31110, ONIVA08G05990, ONIVA03G29300, ONIVA03G33390, ONIVA10G20280, ONIVA07G26930, ONIVA07G00240, EPlONIG00000000049, ONIVA06G18920, ONIVA01G25020, ONIVA02G28770, ONIVA05G01570, ONIVA02G38330, ONIVA09G02160, ONIVA11G12680, ONIVA12G01300,
ONIVA03G35010, ONIVA05G19890, ONIVA09G06720, ONIVA06G18780, ONIVA03G03700, ONIVA02G26640, ONIVA04G15740, ONIVA12G02530, ONIVA11G01860, ONIVA02G28800, ONIVA10G15810, ONIVA08G23800, ONIVA03G35170, ONIVA09G05710, ONIVA10G13290, ONIVA05G11300, ONIVA03G26820, ONIVA12G16290, ONIVA03G06760, ONIVA01G10930, ONIVA06G03170, ONIVA08G05690, EPlONIG00000001181, ONIVA01G06260, ONIVA04G16430,
ONIVA07G25470, ONIVA08G10070, ONIVA08G15730, ONIVA11G06950, ONIVA05G02350, ONIVA01G46970, ONIVA06G08770, ONIVA03G15800, EPlONIG00000000379, ONIVA10G21650, ONIVA03G14760, ONIVA03G12350, ONIVA05G23180, ONIVA05G24190, ONIVA11G21230, ONIVA04G08920, ONIVA07G05880, ONIVA07G08320, ONIVA02G27050, ONIVA12G12360, ONIVA06G09540, ONIVA01G39770, ONIVA04G21790, ONIVA05G07560, ONIVA07G20470,
ONIVA05G06110, ONIVA06G21620, ONIVA07G05290, ONIVA01G46370, EPlONIG00000001311, EPlONIG00000000927, ONIVA03G15530, ONIVA02G02310, ONIVA02G05090, ONIVA10G04580, ONIVA04G15480, ONIVA11G18090, ONIVA03G00250, ONIVA02G36610, ONIVA03G01170, ONIVA01G48480, ONIVA06G15780, ONIVA10G18710, ONIVA07G14500, ONIVA08G02740, ONIVA11G17670, ONIVA05G20140, ONIVA08G01680, ONIVA01G31300, ONIVA03G09390,
ONIVA08G02070, ONIVA10G09790, ONIVA10G21390, ONIVA06G28310, ONIVA03G29010, ONIVA01G05520, ONIVA03G13410, ONIVA03G18410, ONIVA03G05590, ONIVA02G34250, ONIVA09G06440, ONIVA12G03250, ONIVA12G03930, ONIVA12G11370, ONIVA01G04780, EPlONIG00000001630, ONIVA12G00610, ONIVA01G17650, ONIVA03G04310, ONIVA07G05140, ONIVA02G18720, ONIVA06G13650, ONIVA02G06620, ONIVA03G36870, ONIVA04G13390,
EPlONIG00000001870, ONIVA02G25950, EPlONIG00000001221, ONIVA02G38940, EPlONIG00000000452, ONIVA10G01830, ONIVA10G19550, ONIVA03G16080, ONIVA06G18310, ONIVA06G08910, ONIVA03G39630, ONIVA08G03350, EPlONIG00000001866, ONIVA08G07970, ONIVA12G18740, ONIVA12G00140, ONIVA04G01070, ONIVA09G20650, ONIVA01G04810, ONIVA02G04210, ONIVA11G01690, ONIVA04G15160, ONIVA05G04370, ONIVA05G05660, ONIVA07G24890,
ONIVA12G05820, ONIVA06G10970, ONIVA09G05970, ONIVA09G00430, ONIVA08G20730, ONIVA06G09140, ONIVA08G08550, ONIVA11G16100, ONIVA01G03890, ONIVA02G31850, ONIVA04G13520, ONIVA04G17090, ONIVA05G18030, ONIVA02G08930, ONIVA09G02240, ONIVA06G03360, ONIVA05G18120, ONIVA04G18040, ONIVA07G06930, ONIVA06G17830, ONIVA03G43160, ONIVA05G10760, ONIVA01G44360, ONIVA01G41310, ONIVA03G14000,
ONIVA07G04600, ONIVA06G03030, ONIVA03G39420, ONIVA07G11030, EPlONIG00000001726, ONIVA08G06110, ONIVA11G10110, ONIVA05G04160, ONIVA11G11060, ONIVA01G45090, ONIVA02G39070, ONIVA03G26800, ONIVA10G20980, ONIVA01G03110, ONIVA05G28970, ONIVA03G21230, ONIVA08G08490, ONIVA11G07790, ONIVA02G12950, ONIVA07G09960, EPlONIG00000000012, ONIVA09G18710, ONIVA10G05080, ONIVA05G28630, ONIVA02G00160,
ONIVA01G16740, ONIVA09G01390, ONIVA01G50390, ONIVA03G23550, ONIVA03G08530, ONIVA03G10630, ONIVA01G01290, ONIVA10G12930, ONIVA02G05990, ONIVA07G07220, ONIVA06G08470, ONIVA03G07830, ONIVA10G03120, ONIVA03G39930, ONIVA04G02660, ONIVA05G10500, ONIVA04G22790, ONIVA08G26470, ONIVA03G29170, ONIVA02G01850, ONIVA02G40480, ONIVA01G00550, ONIVA09G06370, ONIVA02G23950, ONIVA02G25960,
ONIVA01G46170, ONIVA01G13450, ONIVA04G16170, ONIVA05G07770, ONIVA04G06590, ONIVA05G04520, ONIVA06G09040, ONIVA11G05710, ONIVA02G15540, ONIVA01G12280, ONIVA05G00260, ONIVA11G04240, ONIVA09G08090, ONIVA01G50760, ONIVA05G23220, ONIVA11G22030, ONIVA01G02270, ONIVA09G01480, ONIVA11G09710, ONIVA01G51940, ONIVA11G21700, ONIVA08G08670, ONIVA03G12450, ONIVA07G03830, ONIVA07G18050,
ONIVA04G15400, ONIVA04G22140, ONIVA02G40270, ONIVA10G04430, ONIVA08G23870, ONIVA04G24840, ONIVA02G37940, ONIVA04G20590, ONIVA04G16010, ONIVA10G16380, ONIVA03G31350, ONIVA05G29470, ONIVA06G11670, ONIVA01G01520, ONIVA05G28210, ONIVA11G16160, ONIVA09G10760, ONIVA03G31500, ONIVA09G17800, ONIVA10G08310, ONIVA09G16210, EPlONIG00000001812, ONIVA01G18860, ONIVA12G16780, ONIVA01G30370,
ONIVA10G13830, ONIVA01G44270, ONIVA10G10510, ONIVA07G20700, ONIVA07G23880, ONIVA01G16890, ONIVA12G01350, ONIVA11G18640, ONIVA08G21700, ONIVA09G13630, ONIVA06G20740, ONIVA07G14190, ONIVA09G08120, ONIVA05G23990, ONIVA08G12420, ONIVA02G25870, ONIVA09G09010, ONIVA03G07460, ONIVA07G04490, ONIVA02G19880, ONIVA06G16990, ONIVA10G09450, ONIVA07G06690, ONIVA04G03130, ONIVA01G11720,
ONIVA10G06450, ONIVA02G17150, ONIVA12G04140, ONIVA02G06030, ONIVA12G14440, ONIVA05G03520, ONIVA04G00250, ONIVA06G00170, ONIVA04G21850, ONIVA01G23670, ONIVA12G12090, ONIVA05G29680, ONIVA09G16760, ONIVA08G04050, ONIVA05G09650, ONIVA07G03860, ONIVA06G24060, EPlONIG00000001239, ONIVA11G12280, ONIVA07G18170, ONIVA08G03760, ONIVA11G09770, ONIVA01G38530, ONIVA05G23610, ONIVA01G32800,
ONIVA06G03880, ONIVA03G09360, ONIVA11G11540, ONIVA06G15790, ONIVA03G40200, ONIVA06G10190, ONIVA10G02000, ONIVA02G05550, ONIVA02G13980, ONIVA03G01100, ONIVA01G22240, ONIVA05G15890, ONIVA03G18800, ONIVA02G09130, ONIVA04G03710, ONIVA03G15840, ONIVA12G04630, EPlONIG00000001398, ONIVA10G10380, ONIVA10G00770, EPlONIG00000000042, ONIVA07G08380, EPlONIG00000001578, ONIVA05G28890, ONIVA01G09720,
EPlONIG00000001432, ONIVA03G30070, ONIVA02G35620, ONIVA04G21580, ONIVA11G21710, ONIVA05G04750, EPlONIG00000001326, ONIVA11G16920, ONIVA08G16810, ONIVA04G29050, ONIVA06G03870, ONIVA02G41040, ONIVA07G18130, ONIVA09G09450, ONIVA01G03550, ONIVA07G04880, ONIVA06G10230, ONIVA08G00410, ONIVA03G03360, ONIVA04G12680, ONIVA10G12550, ONIVA01G19410, ONIVA06G09590, ONIVA01G13180, ONIVA12G08430,
ONIVA05G07980, ONIVA11G08030, ONIVA06G04970, ONIVA02G10820, ONIVA10G12840, ONIVA03G29910, ONIVA09G10150, ONIVA05G00390, ONIVA11G04510, ONIVA06G08890, ONIVA12G07510, ONIVA09G03700, ONIVA08G04720, ONIVA05G10680, ONIVA08G23480, ONIVA05G03390, ONIVA02G05690, ONIVA10G08120, ONIVA04G17120, ONIVA05G11390, ONIVA03G01470, ONIVA12G00730, ONIVA03G13050, ONIVA11G07460, ONIVA01G44010,
ONIVA05G14590, ONIVA12G04020, ONIVA02G32940, ONIVA04G29920, ONIVA08G07320, ONIVA02G28340, ONIVA12G03330, ONIVA08G24800, ONIVA02G37480, ONIVA01G51720, ONIVA11G06550, ONIVA03G00260, ONIVA07G11060, ONIVA03G17320, ONIVA06G02820, EPlONIG00000000043, ONIVA03G17310, ONIVA01G50190, ONIVA08G08520, ONIVA01G51050, ONIVA02G01310, EPlONIG00000000710, ONIVA11G05150, ONIVA11G00800, ONIVA01G18620,
ONIVA04G18170, ONIVA02G15930, ONIVA04G00780, ONIVA06G20220, ONIVA03G33590, ONIVA02G07090, ONIVA03G26150, ONIVA02G37200, EPlONIG00000000587, ONIVA09G17050, ONIVA04G12890, ONIVA03G26750, ONIVA12G05850, ONIVA04G20540, ONIVA03G36980, ONIVA01G36340, ONIVA12G08340, ONIVA01G45500, ONIVA01G02510, ONIVA08G02920, ONIVA12G17170, ONIVA08G20100, ONIVA08G22340, ONIVA08G23540, ONIVA06G18500,
ONIVA05G27330, ONIVA01G24200, ONIVA07G15240, ONIVA10G14200, ONIVA03G35210, ONIVA02G15850, ONIVA01G31130, ONIVA02G25570, ONIVA01G22310, ONIVA04G24180, ONIVA03G00180, ONIVA10G14490, ONIVA07G10220, ONIVA05G03110, ONIVA03G01260, ONIVA02G07020, ONIVA01G49920, ONIVA11G22110, ONIVA03G25170, ONIVA12G01060, EPlONIG00000000365, ONIVA06G22850, ONIVA06G03290, ONIVA07G16910, ONIVA05G30030,
ONIVA06G00580, ONIVA07G20170, ONIVA09G09150, ONIVA04G12250, ONIVA10G02400, ONIVA10G13790, ONIVA08G13990, ONIVA04G10600, ONIVA09G01640, ONIVA01G17180, ONIVA02G20610, ONIVA03G36030, ONIVA01G43810, EPlONIG00000001640, ONIVA06G13190, ONIVA05G11490, ONIVA01G16400, ONIVA01G26510, ONIVA01G05710, ONIVA08G03530, ONIVA02G03120, ONIVA08G12700, ONIVA03G01140, ONIVA06G19070, ONIVA01G14470,
ONIVA09G14480, ONIVA10G01000, ONIVA06G07270, ONIVA05G24130, ONIVA11G14920, ONIVA05G29530, ONIVA04G25410, ONIVA02G06300, ONIVA02G07400, ONIVA05G27870, ONIVA10G10900, ONIVA08G16570, ONIVA02G39320, ONIVA07G07810, ONIVA03G05180, ONIVA08G21860, ONIVA06G05720, ONIVA10G08580, EPlONIG00000000273, ONIVA11G18610, ONIVA03G22620, ONIVA05G17550, ONIVA01G01900, ONIVA01G05030, ONIVA06G14940,
ONIVA04G11960, ONIVA02G30000, ONIVA01G50510, ONIVA02G22310, EPlONIG00000000566, ONIVA11G09040, ONIVA03G35020, ONIVA01G22850, ONIVA02G03470, EPlONIG00000001217, ONIVA10G17450, ONIVA06G25330, ONIVA12G16720, ONIVA01G14280, ONIVA06G05000, ONIVA11G22250, ONIVA05G00310, EPlONIG00000001253, ONIVA08G11080, ONIVA06G16620, ONIVA01G48910, ONIVA04G22480, ONIVA08G12620, ONIVA02G28950, ONIVA06G09630,
ONIVA04G18240, ONIVA01G49330, ONIVA12G14860, ONIVA04G00630, EPlONIG00000001149, ONIVA03G41180, ONIVA05G03490, ONIVA11G15130, ONIVA10G12820, ONIVA01G10840, EPlONIG00000000076, ONIVA10G09770, ONIVA05G04150, EPlONIG00000001814, ONIVA01G50900, ONIVA11G19150, EPlONIG00000001742, ONIVA03G26770, ONIVA10G13980, EPlONIG00000001084, ONIVA03G01460, ONIVA01G10430, ONIVA03G06330, ONIVA10G10020, ONIVA09G04060,
ONIVA03G22720, ONIVA09G08290, ONIVA09G12630, ONIVA03G02570, ONIVA01G34050, ONIVA05G24260, ONIVA08G26350, ONIVA10G21910, ONIVA03G38090, ONIVA02G08580, ONIVA10G02200, ONIVA01G34380, ONIVA05G22970, ONIVA04G15540, ONIVA06G24780, ONIVA12G00540, ONIVA06G20630, ONIVA12G02320, ONIVA07G05420, ONIVA03G35630, ONIVA03G01970, ONIVA05G16560, ONIVA07G24020, ONIVA09G18460, ONIVA08G09820,
ONIVA05G18080, EPlONIG00000001035, ONIVA12G05690, EPlONIG00000001754, ONIVA01G11310, ONIVA11G05980, ONIVA02G19610, ONIVA01G22020, ONIVA09G19950, ONIVA02G28300, ONIVA11G21130, ONIVA10G14910, ONIVA01G00580, ONIVA01G28600, ONIVA05G15430, ONIVA03G35270, ONIVA03G19850, ONIVA12G06340, ONIVA10G08050, ONIVA09G20130, ONIVA02G03130, ONIVA06G00560, ONIVA12G17000, ONIVA07G17510, ONIVA03G14280,
ONIVA10G03980, ONIVA06G17270, ONIVA10G06070, ONIVA05G25760, ONIVA01G36060, ONIVA03G41240, ONIVA01G19390, ONIVA03G11970, ONIVA06G06970, ONIVA09G00730, ONIVA09G10180, ONIVA11G22740, ONIVA01G06890, ONIVA12G18650, ONIVA03G25270, ONIVA09G03710, ONIVA08G22680, ONIVA02G23730, ONIVA10G12830, EPlONIG00000001321, ONIVA08G09970, ONIVA03G03390, EPlONIG00000001735, ONIVA02G34470, ONIVA02G02120,
ONIVA04G20040, ONIVA08G03880, ONIVA10G16090, ONIVA01G23840, ONIVA09G17720, ONIVA06G24840, ONIVA09G00450, ONIVA08G14300, ONIVA04G13160, ONIVA10G06250, ONIVA03G00810, ONIVA01G42280, ONIVA02G29150, ONIVA07G24820, ONIVA06G13080, ONIVA04G09800, ONIVA07G23140, ONIVA02G09190, ONIVA07G23370, ONIVA09G05900, ONIVA01G05330, ONIVA07G13960, ONIVA12G12320, ONIVA10G17990, ONIVA02G24140,
ONIVA11G19330, ONIVA12G18960, ONIVA05G15800, ONIVA08G22330, ONIVA09G11150, ONIVA12G17280, ONIVA06G18520, ONIVA07G12990, ONIVA06G07770, ONIVA02G01630, ONIVA07G13700, ONIVA03G00060, ONIVA06G18660, ONIVA01G07970, ONIVA01G49370, ONIVA01G51390, ONIVA03G12880, ONIVA01G09440, ONIVA03G28310, ONIVA01G12470, ONIVA08G21310, ONIVA07G04100, ONIVA05G24070, ONIVA10G08650, ONIVA02G31940

Regulon: ONIVA02G32350 targets
